Cell wall organisation > sporopollenin > biosynthesis > hydroxyalkyl alpha-pyrone synthase (PKS)
Glycine max, MapMan bin assignment (MapMan store resource 533)

Identifier: 21.8.1.5
Parent bin: Cell wall organisation > sporopollenin > biosynthesis

Genes assigned to this bin (3):
- glyma.12g023800
- LOC100776160 (type III polyketide synthase B)
- LOC100793478 (type III polyketide synthase A)
